Organism: Eutrema salsugineum
Source: EsalsugineumCyc enzyme list, placed on PMN pathways by enzyme name (computationally predicted pathway/genome database)

Reactions in order:
1. L-cysteine + hydrogen cyanide => hydrogen sulfide + 3-cyano-L-alanine + H+ (EC 4.4.1.9)
   enzyme: beta-cyanoalanine synthase, encoded by THHALV10021151M.G, THHALV10006044M.G
2. H+ + 2 H2O + 3-cyano-L-alanine => ammonium + L-aspartate (EC 3.5.5.4)
   enzyme: beta-cyano-L-alanine nitrilase, encoded by THHALV10013949M.G
3. H+ + H2O + 3-cyano-L-alanine <=> L-asparagine (EC 4.2.1.65)
   enzyme: beta-cyano-L-alanine hydratase, encoded by THHALV10013949M.G
   follows step 1

Genes (3): THHALV10021151M.G, THHALV10006044M.G, THHALV10013949M.G

Pathway name: cyanide detoxification I

Identifier: ASPSYNII-PWY
Synonyms: asparagine biosynthesis II; β-cyanoalanine biosynthesis; cyanide detoxification
Pathway class: Degradation/Utilization/Assimilation - Other; L-asparagine Biosynthesis; Cyanide Detoxification
Linked pathways: hydrogen cyanide -> cyanide degradation
Evidence in the reference record: computational, curator inference
References: PMID 16786295, 11060302, 10889265

Summary (from the reference record of this pathway):
Since the early 1960s, studies have shown that C-14 labelled hydrocyanic acid can be incorporated to asparagine in the seedlings of an array of plants, including sorghum, barley, pea, flax, and soybean [PMID 4798760]. Enzymes that catalyze the two sequential reactions, β-cyanoalanine synthase and β-cyanoalanine hydrolase have been isolated and their enzyme activities have been confirmed in Arabidopsis and other higher plants[PMID 4627358, 11060302, 1055433, 10845460, 10889265]. However the significance of this pathway in asparagine biosynthesis is still not clear. It is argued that it may only serve a role in cyanide detoxification[PMID 4627358, 11060302]. Cyanide is toxic to all living cells. It is a by-product of ethylene biosynthesis in plants (see ethylene biosynthesis I (plants)) and is detoxified to β-cyanoalanine, a non-protein amino acid. β-cyanoalanine is wide-spread in higher plants and is neurotoxic to many animals. It can serve as a plant defense molecule against predators. In many plants, β-cyanoalanine can be further metabolized to asparagine and aspartate[PMID 11060302]. In addition to be a byproduct of ethylene biosynthesis, cyanide is also released from cyanogenic plants, as a defense mechanism (see linamarin degradation).
